N-acetylneuraminate degradation in Streptomyces kanamyceticus

Class: Amino-sugar metabolism. Proteins placed by automatic annotation (unreviewed entries).

Sub-pathway: D-fructose 6-phosphate from N-acetylneuraminate
Step 5 of 5: glucosamine-6-phosphate deaminase (EC 3.5.99.6). Genes: nagB (CP970_14350, A0A5J6GDK4)
  alpha-D-glucosamine 6-phosphate + H2O = beta-D-fructose 6-phosphate + NH4(+) [RHEA:12172]
